Organism: Chenopodium quinoa
Source: MapMan bin assignment (MapMan store resource 546)

PAF1C initiation and complex (14):
aur62008513-ra, aur62014784-ra, aur62016972-ra, aur62020979-ra, aur62021577-ra, aur62022205-ra, aur62025189-ra, aur62028984-ra, aur62031914-ra, aur62033670-ra, aur62034718-ra, aur62038818-ra, aur62041890-ra, aur62043193-ra

ELONGATOR complex (14):
aur62001277-ra, aur62002806-ra, aur62003692-ra, aur62007931-ra, aur62009005-ra, aur62013291-ra, aur62014113-ra, aur62018003-ra, aur62023297-ra, aur62025729-ra, aur62036006-ra, aur62038374-ra, aur62040952-ra, aur62041616-ra

SPT4-SPT5 complex (3):
aur62013483-ra, aur62026789-ra, aur62032890-ra

SPT6-IWS1 complex (5):
aur62015204-ra, aur62017667-ra, aur62018416-ra, aur62021027-ra, aur62041298-ra

Regulatory protein (2):
aur62012983-ra, aur62009995-ra

TFIIs factor (2):
aur62023758-ra, aur62002430-ra

MapMan bin: RNA biosynthesis > RNA polymerase II-dependent transcription > transcription elongation
Identifier: 15.3.5
Parent bin: RNA biosynthesis > RNA polymerase II-dependent transcription
Child terms with annotated genes: RNA biosynthesis > RNA polymerase II-dependent transcription > transcription elongation > PAF1C transcription initiation and elongation complex (14); RNA biosynthesis > RNA polymerase II-dependent transcription > transcription elongation > ELONGATOR transcription elongation complex (14); RNA biosynthesis > RNA polymerase II-dependent transcription > transcription elongation > SPT4-SPT5 transcription elongation complex (3); RNA biosynthesis > RNA polymerase II-dependent transcription > transcription elongation > SPT6-IWS1 transcription elongation complex (5); RNA biosynthesis > RNA polymerase II-dependent transcription > transcription elongation > regulatory protein (MINIYO) (2); RNA biosynthesis > RNA polymerase II-dependent transcription > transcription elongation > TFIIs transcription elongation factor (2)
